Organism: Geodermatophilus amargosae. Proteins placed by automatic annotation (unreviewed entries).

Sub-pathway: cob(II)yrinate a,c-diamide from precorrin-2 (aerobic route)
Step 9 of 10: hydrogenobyrinic acid a,c-diamide synthase (glutamine-hydrolyzing) (EC 6.3.5.9). Genes: cobB (SAMN05660657_00353, A0A1I6XAN7)
  hydrogenobyrinate + 2 L-glutamine + 2 ATP + 2 H2O = hydrogenobyrinate a,c-diamide + 2 L-glutamate + 2 ADP + 2 phosphate + 2 H(+) [RHEA:12544]

Sub-pathway: cob(II)yrinate a,c-diamide from sirohydrochlorin (anaerobic route)
Step 6 of 10: cobalt-precorrin-5B (C(1))-methyltransferase (EC 2.1.1.195). Genes: cbiD (SAMN05660657_00376, A0A1I6XCT9)
  Co-precorrin-5B + S-adenosyl-L-methionine = Co-precorrin-6A + S-adenosyl-L-homocysteine [RHEA:26285]

Sub-pathway: adenosylcobalamin from cob(II)yrinate a,c-diamide
Step 2 of 7: corrinoid adenosyltransferase (EC 2.5.1.17). Genes: SAMN05660657_04982 (A0A1I7CX77)
  2 cob(II)yrinate a,c diamide + reduced [electron-transfer flavoprotein] + 2 ATP = 2 adenosylcob(III)yrinate a,c-diamide + 2 triphosphate + oxidized [electron-transfer flavoprotein] + 3 H(+) [RHEA:11528]
  2 cob(II)alamin + reduced [electron-transfer flavoprotein] + 2 ATP = 2 adenosylcob(III)alamin + 2 triphosphate + oxidized [electron-transfer flavoprotein] + 3 H(+) [RHEA:28671]
Step 5 of 7: adenosylcobinamide-phosphate guanylyltransferase (EC 2.7.7.62); adenosylcobinamide kinase (EC 2.7.1.156). Genes: SAMN05660657_00404 (A0A1I6XCP5)
  adenosylcob(III)inamide phosphate + GTP + H(+) = adenosylcob(III)inamide-GDP + diphosphate [RHEA:22712]
  adenosylcob(III)inamide + ATP = adenosylcob(III)inamide phosphate + ADP + H(+) [RHEA:15769]
  adenosylcob(III)inamide + GTP = adenosylcob(III)inamide phosphate + GDP + H(+) [RHEA:15765]
Step 7 of 7: adenosylcobinamide-GDP ribazoletransferase (EC 2.7.8.26). Genes: cobS (SAMN05660657_00403, A0A1I6XCN7)
  alpha-ribazole 5'-phosphate + adenosylcob(III)inamide-GDP = adenosylcob(III)alamin 5'-phosphate + GMP + H(+) [RHEA:23560]
  alpha-ribazole + adenosylcob(III)inamide-GDP = adenosylcob(III)alamin + GMP + H(+) [RHEA:16049]

Not placed at a step:
Other members. Genes: cbiN (SAMN05660657_00351, A0A1I6XAN8), cobQ (SAMN05660657_00367, A0A1I6XB52), cbiM (SAMN05660657_00352, A0A1I6XB84), SAMN05660657_00374 (A0A1I6XBA1), cobD (SAMN05660657_00372, A0A1I6XBD6), SAMN05660657_00375 (A0A1I6XC74), SAMN05660657_00391 (A0A1I6XC82), SAMN05660657_00390 (A0A1I6XCG4), SAMN05660657_00377 (A0A1I6XCV4)

Pathway: adenosylcobalamin biosynthesis (cofactor biosynthesis) in Geodermatophilus amargosae.
